Photobacterium_phosphoreum_S48_bc43_testmultiplegenomes (TheMEMOLab/SalmonMicrobialGenomeAtlas_SMGA): Cysteine and methionine metabolism
Organism: Photobacterium phosphoreum
17 reactions and 18 genes.
The model file names no subsystems; reactions are grouped by the subsystem or pathway that their identifiers have in BiGG, VMH, KEGG or MetaCyc, so a group may be only a fragment of its pathway.

1. S Adenosyl L homocysteine hydrolase, EC 3.3.1.1
   H2O + S-Adenosyl-L-homocysteine -> Adenosine + L-Homocysteine  (cytosol)
   Genes: unknown gene

2. 5 Methyltetrahydrofolate L homocysteine S methyltransferase, EC 2.1.1.13
   L-Homocysteine + 5-Methyltetrahydrofolate <-> L-Methionine + 5,6,7,8-Tetrahydrofolate  (cytosol)
   Genes: Photobacterium_phosphoreum_S48_bc43__testmultiplegenomes.RAST.CDS.3254 or Photobacterium_phosphoreum_S48_bc43__testmultiplegenomes.RAST.CDS.3253 or Photobacterium_phosphoreum_S48_bc43__testmultiplegenomes.RAST.CDS.3252 or Photobacterium_phosphoreum_S48_bc43__testmultiplegenomes.RAST.CDS.3255

3. ATP L methionine S adenosyltransferase, EC 2.5.1.6
   ATP + H2O + L-Methionine -> H+ + Phosphate + Diphosphate + S-Adenosyl-L-methionine  (cytosol)
   Genes: Photobacterium_phosphoreum_S48_bc43__testmultiplegenomes.RAST.CDS.3068

4. 5 Methyltetrahydropteroyltri L glutamate L homocysteine S methyltransferase, EC 2.1.1.14
   L-Homocysteine + 5mthglu <-> L-Methionine + thglu  (cytosol)
   Genes: Photobacterium_phosphoreum_S48_bc43__testmultiplegenomes.RAST.CDS.2290

5. L methionine oxidized thioredoxin S oxidoreductase, EC 1.8.4.13, 1.8.4.14
   H2O + L-Methionine + Oxidized thioredoxin <-> Reduced thioredoxin + L-Methionine Sulfoxide  (cytosol)
   Genes: Photobacterium_phosphoreum_S48_bc43__testmultiplegenomes.RAST.CDS.4529 or Photobacterium_phosphoreum_S48_bc43__testmultiplegenomes.RAST.CDS.1883

6. S Adenosyl L homocysteine homocysteinylribohydrolase, EC 3.2.2.9
   H2O + S-Adenosyl-L-homocysteine <-> Adenine + S-Ribosyl-L-homocysteine  (cytosol)
   Genes: Photobacterium_phosphoreum_S48_bc43__testmultiplegenomes.RAST.CDS.3090 or Photobacterium_phosphoreum_S48_bc43__testmultiplegenomes.RAST.CDS.652

7. Methylthioadenosine methylthioribohydrolase, EC 3.2.2.16, 3.2.2.9
   H2O + 5-Methylthioadenosine <-> Adenine + 5-Methylthio-D-ribose  (cytosol)
   Genes: (Photobacterium_phosphoreum_S48_bc43__testmultiplegenomes.RAST.CDS.652 or Photobacterium_phosphoreum_S48_bc43__testmultiplegenomes.RAST.CDS.3090) and (Photobacterium_phosphoreum_S48_bc43__testmultiplegenomes.RAST.CDS.3090 or Photobacterium_phosphoreum_S48_bc43__testmultiplegenomes.RAST.CDS.652)

8. S methyl 5 thioadenosine phosphate S methyl 5 thio alpha D ribosyl transferase, EC 2.4.2.28
   Phosphate + 5-Methylthioadenosine <-> Adenine + 5-Methylthio-5-deoxy-D-ribose 1-phosphate  (cytosol)
   Genes: Photobacterium_phosphoreum_S48_bc43__testmultiplegenomes.RAST.CDS.3623

9. acetyl CoA L serine O acetyltransferase, EC 2.3.1.30
   Acetyl-CoA + L-Serine -> Coenzyme A + O-Acetyl-L-serine  (cytosol)
   Genes: Photobacterium_phosphoreum_S48_bc43__testmultiplegenomes.RAST.CDS.3378 or Photobacterium_phosphoreum_S48_bc43__testmultiplegenomes.RAST.CDS.3377

10. O3 acetyl L serine hydrogen sulfide 2 amino 2 carboxyethyltransferase, EC 2.5.1.47, 2.5.1.65
   O-Acetyl-L-serine + Hydrogen sulfide -> Acetate + L-Cysteine  (cytosol)
   Genes: Photobacterium_phosphoreum_S48_bc43__testmultiplegenomes.RAST.CDS.978

11. O Acetyl L homoserine succinate lyase adding cysteine, EC 2.5.1.48
   L-Cysteine + O Acetyl L homoserine <-> H+ + Acetate + L-Cystathionine  (cytosol)
   Genes: Photobacterium_phosphoreum_S48_bc43__testmultiplegenomes.RAST.CDS.3347

12. RXN 721d
   L-Cysteine + O Acetyl L homoserine <-> H+ + Acetate + L-Cystathionine  (cytosol)
   Genes: Photobacterium_phosphoreum_S48_bc43__testmultiplegenomes.RAST.CDS.3347

13. O Succinyl L homoserine succinate lyase adding cysteine, EC 2.5.1.48, 4.2.99.9
   L-Cysteine + O-Succinyl-L-homoserine <-> H+ + Succinate + L-Cystathionine  (cytosol)
   Genes: Photobacterium_phosphoreum_S48_bc43__testmultiplegenomes.RAST.CDS.3347

14. L Cysteine 2 oxoglutarate aminotransferase, EC 2.6.1.1, 2.6.1.3
   2-Oxoglutarate + L-Cysteine <-> L-Glutamate + Mercaptopyruvate  (cytosol)
   Genes: Photobacterium_phosphoreum_S48_bc43__testmultiplegenomes.RAST.CDS.1490 or Photobacterium_phosphoreum_S48_bc43__testmultiplegenomes.RAST.CDS.4024

15. Succinyl CoA L homoserine O succinyltransferase, EC 2.3.1.46
   Succinyl-CoA + L-Homoserine -> Coenzyme A + O-Succinyl-L-homoserine  (cytosol)
   Genes: Photobacterium_phosphoreum_S48_bc43__testmultiplegenomes.RAST.CDS.3257

16. O Succinyl L homoserine succinate lyase deaminating 2 oxobutanoate forming, EC 2.5.1.48, 4.3.1.-
   H2O + O-Succinyl-L-homoserine -> H+ + Ammonium + Succinate + 2-Oxobutanoate  (cytosol)
   Genes: Photobacterium_phosphoreum_S48_bc43__testmultiplegenomes.RAST.CDS.3347

17. O4 succinyl L homoserine hydrogen sulfide S 3 amino 3 carboxypropyltransferase, EC 2.5.1.-, 2.5.1.48
   Hydrogen sulfide + O-Succinyl-L-homoserine -> L-Homocysteine + Succinate  (cytosol)
   Genes: Photobacterium_phosphoreum_S48_bc43__testmultiplegenomes.RAST.CDS.3347